UMP biosynthesis via de novo pathway in Cellulomonas algicola

Class: Pyrimidine metabolism. Proteins placed by automatic annotation (unreviewed entries).

Sub-pathway: (S)-dihydroorotate from bicarbonate
Step 1 of 3: carbamoyl-phosphate synthase (glutamine-hydrolyzing) (EC 6.3.5.5); glutaminase (EC 3.5.1.2). Genes: carA (CTKZ_20270, A0A401V0P0)
  hydrogencarbonate + L-glutamine + 2 ATP + H2O = carbamoyl phosphate + L-glutamate + 2 ADP + phosphate + 2 H(+) [RHEA:18633]
  L-glutamine + H2O = L-glutamate + NH4(+) [RHEA:15889]
Step 1 of 3: carbamoyl-phosphate synthase (glutamine-hydrolyzing) (EC 6.3.5.5); carbamoyl-phosphate synthase (ammonia) (EC 6.3.4.16). Genes: carB (CTKZ_20260, A0A401V0N9)
  hydrogencarbonate + L-glutamine + 2 ATP + H2O = carbamoyl phosphate + L-glutamate + 2 ADP + phosphate + 2 H(+) [RHEA:18633]
  hydrogencarbonate + NH4(+) + 2 ATP = carbamoyl phosphate + 2 ADP + phosphate + 2 H(+) [RHEA:18029]
Step 2 of 3: aspartate carbamoyltransferase (EC 2.1.3.2). Genes: pyrB (CTKZ_20300, A0A401V0J9)
  carbamoyl phosphate + L-aspartate = N-carbamoyl-L-aspartate + phosphate + H(+) [RHEA:20013]
Step 3 of 3: dihydroorotase (EC 3.5.2.3). Genes: pyrC (CTKZ_20290, A0A401V0I8)
  (S)-dihydroorotate + H2O = N-carbamoyl-L-aspartate + H(+) [RHEA:24296]

Sub-pathway: orotate from (S)-dihydroorotate (quinone route)
Step 1 of 1: dihydroorotate dehydrogenase (quinone) (EC 1.3.5.2). Genes: pyrD (CTKZ_15210, A0A401UZ42)
  (S)-dihydroorotate + a quinone = orotate + a quinol [RHEA:30187]

Sub-pathway: UMP from orotate
Step 1 of 2: orotate phosphoribosyltransferase (EC 2.4.2.10). Genes: pyrE (CTKZ_24190, A0A401V1R7)
  orotidine 5'-phosphate + diphosphate = orotate + 5-phospho-alpha-D-ribose 1-diphosphate [RHEA:10380]
Step 2 of 2: orotidine-5'-phosphate decarboxylase (EC 4.1.1.23). Genes: pyrF (CTKZ_23520, A0A401V1K2)
  orotidine 5'-phosphate + H(+) = UMP + CO2 [RHEA:11596]
